# Pyruvate metabolism - Drosophila persimilis
KEGG pathway dpe00620
Organism: Drosophila persimilis (Eukaryotes > Animals > Insects > Diptera)
Genes are placed on KEGG's reference pathway by orthology. The organism may not use every step.
Class: Metabolism > Carbohydrate metabolism

## Pyruvate oxidation, pyruvate => acetyl-CoA (module M00307, complete in this genome)
1) Pyruvate + Thiamin diphosphate => 2-(alpha-Hydroxyethyl)thiamine diphosphate. Pyruvate + Thiamin diphosphate <=> 2-(alpha-Hydroxyethyl)thiamine diphosphate + CO2 (R00014, EC 1.2.4.1). Catalysed by pyruvate dehydrogenase E1 component subunit alpha: 6588853, Pdha (6597347), 6597348; pyruvate dehydrogenase E1 component subunit beta: Pdhb (6587419).
2) 2-(alpha-Hydroxyethyl)thiamine diphosphate + Enzyme N6-(lipoyl)lysine <=> [Dihydrolipoyllysine-residue acetyltransferase] S-acetyldihydrolipoyllysine + Thiamin diphosphate (R03270, EC 1.2.4.1). Catalysed by pyruvate dehydrogenase E1 component subunit alpha: 6588853, Pdha, 6597348; pyruvate dehydrogenase E1 component subunit beta: Pdhb.
3) [Dihydrolipoyllysine-residue acetyltransferase] S-acetyldihydrolipoyllysine <=> Acetyl-CoA + Enzyme N6-(dihydrolipoyl)lysine. Acetyl-CoA + Enzyme N6-(dihydrolipoyl)lysine <=> CoA + [Dihydrolipoyllysine-residue acetyltransferase] S-acetyldihydrolipoyllysine (R02569, EC 2.3.1.12). Catalysed by pyruvate dehydrogenase E2 component (dihydrolipoyllysine-residue acetyltransferase): muc (6593639).
Alternative to steps 1-3: Pyruvate => Acetyl-CoA. Pyruvate + CoA + NAD+ <=> Acetyl-CoA + CO2 + NADH + H+ (R00209, EC 1.2.1.104). Catalysed by pyruvate dehydrogenase E1 component subunit alpha: 6588853, Pdha, 6597348; pyruvate dehydrogenase E1 component subunit beta: Pdhb; dihydrolipoyl dehydrogenase: 6598891; pyruvate dehydrogenase E2 component (dihydrolipoyllysine-residue acetyltransferase): muc.
4) Enzyme N6-(dihydrolipoyl)lysine <=> Enzyme N6-(lipoyl)lysine. Enzyme N6-(dihydrolipoyl)lysine + NAD+ <=> Enzyme N6-(lipoyl)lysine + NADH + H+ (R07618, EC 1.8.1.4). Catalysed by dihydrolipoyl dehydrogenase: 6598891.

## Further reactions
(S)-Malate <=> Pyruvate + CO2. (S)-Malate + NADP+ <=> Pyruvate + CO2 + NADPH + H+ (R00216, EC 1.1.1.40). Catalysed by malate dehydrogenase (oxaloacetate-decarboxylating)(NADP+): Men (6587322), Men-b (6587197), 6589941, 6589945, 6589946.
Oxaloacetate <=> (S)-Malate. (S)-Malate + NAD+ <=> Oxaloacetate + NADH + H+ (R00342, EC 1.1.1.37). Catalysed by malate dehydrogenase: Mdh1 (6588726); malate dehydrogenase: 6590775, 113566279, Mdh2 (6594185), 6595806, 6597787.
Phosphoenolpyruvate => Pyruvate. ATP + Pyruvate <=> ADP + Phosphoenolpyruvate (R00200, EC 2.7.1.40). Catalysed by pyruvate kinase: 6595770, 6601401, 6603376, 6587625, 6587630.
Acetyl phosphate => Acetate. Acetyl phosphate + H2O <=> Acetate + Orthophosphate (R00317, EC 3.6.1.7). Catalysed by acylphosphatase: 6592070, 6592110, 6592599, 6596627, 6598007, 6588818, 6597410.
Acetate <=> Acetyl adenylate. ATP + Acetate <=> Diphosphate + Acetyl adenylate (R00316, EC 6.2.1.1). Catalysed by acetyl-CoA synthetase: AcCoAS (6601138).
Acetyl adenylate <=> Acetyl-CoA. Acetyl adenylate + CoA <=> AMP + Acetyl-CoA (R00236, EC 6.2.1.1). Catalysed by acetyl-CoA synthetase: AcCoAS.
Acetyl-CoA => Acetoacetyl-CoA. 2 Acetyl-CoA <=> CoA + Acetoacetyl-CoA (R00238, EC 2.3.1.9). Catalysed by acetyl-CoA C-acetyltransferase: Acat1 (6597613), Acat2 (6601016).
Pyruvate => Oxaloacetate. ATP + Pyruvate + HCO3- <=> ADP + Orthophosphate + Oxaloacetate (R00344, EC 6.4.1.1). Catalysed by pyruvate carboxylase: PCB (6600943).
Acetyl-CoA => Malonyl-CoA. ATP + Acetyl-CoA + HCO3- <=> ADP + Orthophosphate + Malonyl-CoA (R00742, EC 6.4.1.2). Catalysed by acetyl-CoA carboxylase / biotin carboxylase 1: ACC (6590554).
Phosphoenolpyruvate => Pyruvate. Nucleoside triphosphate + Pyruvate <=> NDP + Phosphoenolpyruvate (R02320, EC 2.7.1.40). Catalysed by pyruvate kinase: 6595770, 6601401, 6603376, 6587625, 6587630.
Oxaloacetate <=> Phosphoenolpyruvate. GTP + Oxaloacetate <=> GDP + Phosphoenolpyruvate + CO2 (R00431, EC 4.1.1.32). Catalysed by phosphoenolpyruvate carboxykinase (GTP): Pepck2 (6592332), Pepck1 (6592331).
Oxaloacetate <=> Phosphoenolpyruvate. ITP + Oxaloacetate <=> IDP + Phosphoenolpyruvate + CO2 (R00726, EC 4.1.1.32). Catalysed by phosphoenolpyruvate carboxykinase (GTP): Pepck2, Pepck1.
(S)-Malate <=> Fumarate. (S)-Malate <=> Fumarate + H2O (R01082, EC 4.2.1.2). Catalysed by fumarate hydratase, class II: 113565640, 6604479, 6600225, 6595739.
(S)-Lactate <=> Pyruvate. (S)-Lactate + NAD+ <=> Pyruvate + NADH + H+ (R00703, EC 1.1.1.27). Catalysed by L-lactate dehydrogenase: 6592651, 113566722.
Ethanol <=> Acetaldehyde. Ethanol + NADP+ <=> Acetaldehyde + NADPH + H+ (R00746, EC 1.1.1.2). Catalysed by alcohol dehydrogenase (NADP+): 6587327.
Acetaldehyde <=> Acetate. Acetaldehyde + NAD+ + H2O <=> Acetate + NADH + H+ (R00710, EC 1.2.1.3). Catalysed by aldehyde dehydrogenase (NAD+): 6593373, 6593374, 6588193; aldehyde dehydrogenase family 7 member A1: Aldh7A1 (6602384).
Ethanol <=> Acetaldehyde. Ethanol + NAD+ <=> Acetaldehyde + NADH + H+ (R00754, EC 1.1.1.1). Catalysed by alcohol dehydrogenase: 6593284; S-(hydroxymethyl)glutathione dehydrogenase / alcohol dehydrogenase: Fdh (6594021).
(R)-S-Lactoylglutathione => (R)-Lactate. (R)-S-Lactoylglutathione + H2O <=> Glutathione + (R)-Lactate (R01736, EC 3.1.2.6). Catalysed by hydroxyacylglutathione hydrolase: tzn (6601858).
(R)-Lactaldehyde <=> Methylglyoxal. (R)-Lactaldehyde + NAD+ <=> Methylglyoxal + NADH + H+ (R02527, EC 1.1.1.79). Catalysed by glyoxylate/hydroxypyruvate reductase: 6588305, 6589111, 6589112.
(R)-S-Lactoylglutathione <=> Methylglyoxal. (R)-S-Lactoylglutathione <=> Glutathione + Methylglyoxal (R02530, EC 4.4.1.5). Catalysed by lactoylglutathione lyase: Glo1 (6592747).

## Compounds on the reference map, across all species
Pyruvate; Acetyl-CoA; Acetate; Oxaloacetate; Succinate; Formate; Thiamin diphosphate; Phosphoenolpyruvate; Malonyl-CoA; Acetaldehyde; Fumarate; (S)-Malate; (S)-Lactate; Acetyl phosphate; (R)-Lactate; Acetoacetyl-CoA; (S)-Lactaldehyde; Ethanol; Methylglyoxal; (R)-Lactaldehyde; (R)-2-Hydroxybutane-1,2,4-tricarboxylate; (R)-2-Ethylmalate; alpha-Isopropylmalate; Acetylenedicarboxylate; (R)-S-Lactoylglutathione; 2-Hydroxyethylenedicarboxylate; 2-(alpha-Hydroxyethyl)thiamine diphosphate; Acetyl adenylate; 2-Propylmalate; Enzyme N6-(lipoyl)lysine; Enzyme N6-(dihydrolipoyl)lysine; [Dihydrolipoyllysine-residue acetyltransferase] S-acetyldihydrolipoyllysine

## Modules complete in this genome
Pyruvate oxidation, pyruvate => acetyl-CoA (M00307)

## Related pathways
Glycolysis / Gluconeogenesis; Citrate cycle (TCA cycle); Fatty acid biosynthesis; Alanine, aspartate and glutamate metabolism; Glycine, serine and threonine metabolism; Valine, leucine and isoleucine biosynthesis; Glyoxylate and dicarboxylate metabolism; Propanoate metabolism; Butanoate metabolism; Nicotinate and nicotinamide metabolism
